Organism: Sorghum bicolor
Source: MapMan bin assignment (PLAZA 5.0)

Aldolase (3):
LOC110436673, LOC8075931, Sobic.006G147450

Dehydratase (1):
LOC8062907

MapMan bin: Amino acid metabolism > degradation > threonine
Identifier: 4.2.5
Parent bin: Amino acid metabolism > degradation
Child terms with annotated genes: Amino acid metabolism > degradation > threonine > threonine aldolase (3); Amino acid metabolism > degradation > threonine > threonine dehydratase (1)
